Organism: Acidithiobacillus caldus ATCC 51756. Proteins placed by automatic annotation (unreviewed entries).

Sub-pathway: L-glutamate from L-proline
Step 2 of 2: L-glutamate gamma-semialdehyde dehydrogenase (EC 1.2.1.88); proline dehydrogenase (EC 1.5.5.2). Genes: Acaty_c0931 (A0A059ZY44)
  L-glutamate 5-semialdehyde + NAD(+) + H2O = L-glutamate + NADH + 2 H(+) [RHEA:30235]
  L-proline + a quinone = (S)-1-pyrroline-5-carboxylate + a quinol + H(+) [RHEA:23784]

Pathway: L-proline degradation into L-glutamate (amino-acid degradation) in Acidithiobacillus caldus ATCC 51756.
